# Multi-process regulation > retrograde signalling > chloroplast-to-nucleus signalling factor (GUN)

Organism: Glycine max
Source: MapMan bin assignment (MapMan store resource 533)

Genes assigned to this bin (2):
- LOC100794695 (pentatricopeptide repeat-containing protein At2g31400, chloroplastic)
- LOC100778991 (pentatricopeptide repeat-containing protein At2g31400, chloroplastic)

Identifier: 27.15.1
Parent bin: Multi-process regulation > retrograde signalling
